Organism: Sesamum indicum

Inferred computationally, by protein orthology, from the curated rice pathway; names of forms and residue numbers follow that pathway's proteins.

Steps, following the curated links (steps without a link are placed after those that make their inputs):

Reaction 1: Phenylalanine ammonia-lyase
L-Phe => NH3 + trans-cinnamate
Takes place in: cytosol
Catalyst: Homologues of phenylalanine ammonia-lyase (LOC_OS04G43760.1), phenylalanine ammonia-lyase activity (EC 4.3.1.24)
Where:
  L-Phe = L-phenylalanine zwitterion
  trans-cinnamate = trans-cinnamic acid
  Homologues of phenylalanine ammonia-lyase (LOC_OS04G43760.1) = any of SIN_1002445, SIN_1004404, LOC105161378
Follows, from another pathway: aromatic amino acid transferase
Leads to: step 2

Reaction 2: Trans-cinnamate 4-monooxygenase
trans-cinnamate + O2 + NADPH + H+ => H2O + NADP+ + 4-coumarate
Takes place in: cytosol
Catalyst: Homologues of cytochrome P450 (LOC_OS05G25640.1), trans-cinnamate 4-monooxygenase activity (EC 1.14.14.91)
Where:
  4-coumarate = trans-4-coumaric acid
  Homologues of cytochrome P450 (LOC_OS05G25640.1) = any of LOC105163854, LOC105170468

Reaction 3: ferulate+coenzyme A+ATP->feruloyl-CoA+AMP+diphosphate
ATP + CoA-SH + ferulate => AMP + PPi + feruloyl-CoA
Takes place in: cytosol
Catalyst: AMP-binding domain containing protein (LOC_OS02G46970.1), CoA-ligase activity
Where:
  CoA-SH = coenzyme A(4-)
  ferulate = trans-ferulic acid
  feruloyl-CoA = trans-feruloyl-CoA
  AMP-binding domain containing protein (LOC_OS02G46970.1) = any of SIN_1009267, Homologues of 4 coumarate-CoA ligase like 1 (LOC_OS08G14760.1)
  Homologues of 4 coumarate-CoA ligase like 1 (LOC_OS08G14760.1) = any of LOC105155681, SIN_1022003, LOC105165431

Reaction 4: caffeate+coenzyme A+ATP->caffeoyl-CoA+AMP+diphosphate
ATP + CoA-SH + caffeate => AMP + PPi + caffeoyl-CoA
Takes place in: cytosol
Catalyst: AMP-binding domain containing protein (LOC_OS02G46970.1), CoA-ligase activity
Where:
  caffeate = cis-caffeic acid

Members (9): LOC105155681, LOC105161378, LOC105163854, LOC105165431, LOC105170468, SIN_1002445, SIN_1004404, SIN_1009267, SIN_1022003

Name of the pathway: Suberin biosynthesis
Plant Reactome R-SIN-1119418; GO: suberin biosynthetic process (GO:0010345)

Part of: Secondary metabolism